Acetyl-CoA biosynthesis in Bifidobacterium breve DSM 20213 = JCM 1192

Class: Metabolic intermediate biosynthesis. Proteins placed by automatic annotation (unreviewed entries).

Sub-pathway: acetyl-CoA from acetate
Step 1 of 2: acetate kinase (EC 2.7.2.1). Genes: ackA (BIFBRE_03726, D4BNS3)
  acetate + ATP = acetyl phosphate + ADP [RHEA:11352]
